NAD(+) biosynthesis in Candidatus Methylacidithermus pantelleriae

Class: Cofactor biosynthesis. Proteins placed by automatic annotation (unreviewed entries).

Sub-pathway: iminoaspartate from L-aspartate (oxidase route)
Step 1 of 1: L-aspartate oxidase (EC 1.4.3.16). Genes: nadB (MPNT_40131, A0A8J2BRD8)
  L-aspartate + O2 = iminosuccinate + H2O2 [RHEA:25876]

Sub-pathway: nicotinate D-ribonucleotide from nicotinate
Step 1 of 1: nicotinate phosphoribosyltransferase (EC 6.3.4.21). Genes: pncB (MPNT_20198, A0A8J2FP94)
  5-phospho-alpha-D-ribose 1-diphosphate + nicotinate + ATP + H2O = nicotinate beta-D-ribonucleotide + ADP + phosphate + diphosphate [RHEA:36163]

Sub-pathway: nicotinate D-ribonucleotide from quinolinate
Step 1 of 1: nicotinate-nucleotide diphosphorylase (carboxylating) (EC 2.4.2.19). Genes: MPNT_10301 (A0A8J2FRC7)
  nicotinate beta-D-ribonucleotide + CO2 + diphosphate = quinolinate + 5-phospho-alpha-D-ribose 1-diphosphate + 2 H(+) [RHEA:12733]

Sub-pathway: deamido-NAD(+) from nicotinate D-ribonucleotide
Step 1 of 1: nicotinate-nucleotide adenylyltransferase (EC 2.7.7.18). Genes: nadD (MPNT_180026, A0A8J2BN50)
  nicotinate beta-D-ribonucleotide + ATP + H(+) = deamido-NAD(+) + diphosphate [RHEA:22860]

Sub-pathway: NAD(+) from deamido-NAD(+) (L-Gln route)
Step 1 of 1: NAD(+) synthase (glutamine-hydrolyzing) (EC 6.3.5.1). Genes: nadE (MPNT_10039, A0A8J2BFF3)
  deamido-NAD(+) + L-glutamine + ATP + H2O = L-glutamate + AMP + diphosphate + NAD(+) + H(+) [RHEA:24384]

Not placed at a step:
Other members. Genes: nadA (MPNT_10190, A0A8J2BQ52)
